Organism: Rhynchosporium graminicola. Proteins placed by automatic annotation (unreviewed entries).

Sub-pathway: CDP-diacylglycerol from sn-glycerol 3-phosphate
Step 3 of 3: phosphatidate cytidylyltransferase (EC 2.7.7.41). Genes: RCO7_04500 (A0A1E1JSF0)
  a 1,2-diacyl-sn-glycero-3-phosphate + CTP + H(+) = a CDP-1,2-diacyl-sn-glycerol + diphosphate [RHEA:16229]

Not placed at a step:
Other members. Genes: RCO7_02909 (A0A1E1LII1)

Pathway: CDP-diacylglycerol biosynthesis (phospholipid metabolism) in Rhynchosporium graminicola.
